A KEGG organism pathway
Organism: Chromohalobacter canadensis (Prokaryotes > Bacteria > other Gammaproteobacteria > Chromohalobacter)
Projected from a reference pathway through KEGG orthologs, so not all of it need apply to this organism.
Only part of this genome's gene assignments is listed here.

[Reactions]
- UDP-glucose <=> UDP-glucuronate. UDP-glucose + H2O + 2 NAD+ <=> UDP-glucuronate + 2 NADH + 2 H+ (R00286, EC 1.1.1.22). Catalysed by UDPglucose 6-dehydrogenase: SR908_00185, SR908_13200, SR908_15860, SR908_16405.
- D-Xylulose <=> D-Xylulose 5-phosphate. ATP + D-Xylulose <=> ADP + D-Xylulose 5-phosphate (R01639, EC 2.7.1.17). Catalysed by xylulokinase: xylB (SR908_10740).
- D-Glucose 1-phosphate => UDP-glucose. UTP + D-Glucose 1-phosphate <=> Diphosphate + UDP-glucose (R00289, EC 2.7.7.9). Catalysed by UTP--glucose-1-phosphate uridylyltransferase: galU (SR908_00180).
- D-Tagaturonate => D-Altronate. D-Altronate + NAD+ <=> D-Tagaturonate + NADH + H+ (R02555, EC 1.1.1.58). Catalysed by tagaturonate reductase: SR908_16215.
- D-Altronate => 2-Dehydro-3-deoxy-D-gluconate. D-Altronate <=> 2-Dehydro-3-deoxy-D-gluconate + H2O (R01540, EC 4.2.1.7). Catalysed by altronate hydrolase: SR908_16220.
- 3-Dehydro-L-gulonate => 3-Dehydro-L-gulonate 6-phosphate. 3-Dehydro-L-gulonate + ATP <=> 3-Dehydro-L-gulonate 6-phosphate + ADP (R07127, EC 2.7.1.53). Catalysed by L-xylulokinase: SR908_06345.
- L-Xylulose <=> L-Xylulose 5-phosphate. ATP + L-Xylulose <=> ADP + L-Xylulose 5-phosphate (R01901, EC 2.7.1.53). Catalysed by L-xylulokinase: SR908_06345.
- D-Xylose => D-Xylonolactone. D-Xylose + NAD+ <=> D-Xylonolactone + NADH + H+ (R01429, EC 1.1.1.175). Catalysed by D-xylose 1-dehydrogenase: SR908_16190.
- D-Xylonolactone <=> D-Xylonate. D-Xylonolactone + H2O <=> D-Xylonate (R02427, EC 3.1.1.110). Catalysed by xylono-1,5-lactonase: SR908_16180.
- D-Xylonate <=> 2-Dehydro-3-deoxy-D-xylonate. D-Xylonate <=> 2-Dehydro-3-deoxy-D-xylonate + H2O (R02429, EC 4.2.1.82). Catalysed by xylonate dehydratase: SR908_13325.
- 2,5-Dioxopentanoate => 2-Oxoglutarate. 2,5-Dioxopentanoate + NADP+ + H2O <=> 2-Oxoglutarate + NADPH + H+ (R00264, EC 1.2.1.26). Catalysed by 2,5-dioxopentanoate dehydrogenase: SR908_13300.
- D-Ribulose 5-phosphate <=> D-Xylulose 5-phosphate (R01529, EC 5.1.3.1). Catalysed by ribulose-phosphate 3-epimerase: rpe (SR908_02410).

The pathway described above: Pentose and glucuronate interconversions - Chromohalobacter canadensis
KEGG pathway ccag00040
Class: Metabolism > Carbohydrate metabolism
